Ribosome 50S subunit in Candidatus Nasuia deltocephalinicola PUNC

Genome GCA_001447885.1 (Betaproteobacteria); 17 of 33 orthologous groups present.

- RplB, Ribosomal protein L2 (COG0090): ASU29_139 (ALP70052.1, 268 aa)
- RplC, Ribosomal protein L3 (COG0087): ASU29_142 (ALP70055.1, 189 aa)
- RplD, Ribosomal protein L4 (COG0088): ASU29_141 (ALP70054.1, 201 aa)
- RplE, Ribosomal protein L5 (COG0094): ASU29_131 (ALP70044.1, 180 aa)
- RplF, Ribosomal protein L6P/L9E (COG0097): ASU29_128 (ALP70041.1, 180 aa)
- RplK, Ribosomal protein L11 (COG0080): ASU29_151 (ALP70064.1, 141 aa)
- RplL, Ribosomal protein L7/L12 (COG0222): ASU29_149 (ALP70062.1, 123 aa)
- RplN, Ribosomal protein L14 (COG0093): ASU29_132 (ALP70045.1, 124 aa)
- RplO, Ribosomal protein L15 (COG0200): ASU29_125 (ALP70038.1, 136 aa)
- RplP, Ribosomal protein L16/L10AE (COG0197): ASU29_135 (ALP70048.1, 129 aa)
- RplQ, Ribosomal protein L17 (COG0203): ASU29_117 (ALP70030.1, 116 aa)
- RplT, Ribosomal protein L20 (COG0292): ASU29_026 (ALP69957.1, 121 aa)
- RplU, Ribosomal protein L21 (COG0261): ASU29_098 (ALP70012.1, 124 aa)
- RplW, Ribosomal protein L23 (COG0089): ASU29_140 (ALP70053.1, 92 aa)
- RplY, Ribosomal protein L25 (general stress protein Ctc) (COG1825): ASU29_043 (ALP69973.1, 82 aa)
- RpmA, Ribosomal protein L27 (COG0211): ASU29_097 (ALP70011.1, 81 aa)
- RpmJ, Ribosomal protein L36 (COG0257): ASU29_122 (ALP70035.1, 37 aa)
Not found in this genome: RplA (COG0081), RplI (COG0359), RplJ (COG0244), RplM (COG0102), RplR (COG0256), RplS (COG0335), RplV (COG0091), RplX (COG0198), RpmB (COG0227), RpmC (COG0255), RpmD (COG1841), RpmE (COG0254), RpmF (COG0333), RpmG (COG0267), RpmH (COG0230), RpmI (COG0291)
